apigeninidin 5-O-glucoside biosynthesis

Organism: Mimulus guttatus
Source: MguttatusCyc enzyme list, placed on PMN pathways by enzyme name (computationally predicted pathway/genome database)

Identifier: PWY-7253
Pathway class: Anthocyanin Biosynthesis
Linked pathways: (2S)-naringenin -> luteolin biosynthesis
Expected taxonomic range: Viridiplantae
Expected taxonomic range: Viridiplantae
References: PMID 11402179, 15944692, 16832053, 12667486, 20458497

Summary (from the reference record of this pathway):
Anthocyanins can be divided in two groups, the common 3-hydroxyanthocyanins which bear a hydroxyl group at the 3-position of the C-ring and the rare 3-deoxyanthocyanidins which are lacking this hydroxyl group. 3-Deoxyanthocyanidins are found mostly in mosses and ferns and have been reported in higher plants especially in the New World angiosperm families Gesneriaceae and Bignoniaceae and some members of the Poaceae such as maize, sorghum and sugarcane. In the highly developed Gesneriaceae species the 3-deoxyanthocyanidins are mostly involved in providing orange-red to scarlet flower colors which have been discussed as attractants for bird pollinators. In addition, they are known to be induced as phytoalexins in response to pathogenic attacks in apple and sorghum [PMID 12667486]. The occurrence of the 3-deoxyanthocyanidins apigeninidin (this pathway) and luteolinidin has been reported from petals of Sinningia cardinalis and silk tissue of maize. Both 3-deoxyanthocyanidins are precursors to the corresponding 5-O-glucosides, i.e. apigeninidin 5-O-glucoside (this pathway) and luteolinidin 5-O-glucoside (see luteolinidin 5-O-glucoside biosynthesis) and the polymerized phlobaphenes in maize [PMID 11402179]. The first committed step of the pathway is the reduction of the respective flavanones forming flavan 4-ols. The structures of the flavan 4-ols have been questioned and a retrodihydrochalcone structure (2,4,4',6-tetrahydroxydihydrochalcone) proposed instead. However, further research is needed to address this question in more detail. Naringenin is the flavanone that starts the apigeninidin 5-O-glucoside biosynthesis. The flavanone 4-reductase catalyzing this reaction has been purified and characterized from Sinningia and maize. It could be demonstrated that the enzyme had a dual activity as it also accepted dihydroflavonols, hence acted as dihydroflavonol 4-reductase (DFR)/flavanone 4-reductase (FNR). The formation of 3-deoxyanthocyanins is influenced by the activity of the flavonoid 3-hydroxylase (F3H), an enzyme involved in the formation of 3-hydroxyanthocyanins, which also competes for the available flavanones. Is the F3H inhibited, e.g in prohexadione-calcium treated Malus [PMID 12667486] or naturally absent or suppressed in certain genotypes the flavanone 4-reductase directs the substrate flow towards the 3-deoxyanthocyanin biosynthesis as no flavan-3,4-diols are available for the dihydroflavonol 4-reductase to act on. The specific anthocyanidin synthase activity which converts the flavanones (here apiforol) to the 3-deoxyanthocyanidins, i.e. apigeninidin has been shown to be expressed in petals of Sinningia but has not yet been purified and characterized. The final step in the pathway is the formation of the 5-O-glucosides which is catalyzed by the 3-deoxyanthocyanin 5-Oglucosyltransferase. This enzyme has been identified and biochemically characterized in petals of Sinningia cardinalis and shown to be very specific for the 3-deoxyanthocyanidins luteolinidin and apigeninidin (this pathway) because it did not accept any other flavonoid substrates (flavonols, flavones, flavanones, 3-hydroxyanthocyanidins) [PMID 20458497]. It has been classified as an UGT88 enzyme, a phylogenetic clade which involves anthocyanidin 5,3-O-glycosyltransferase (see rose anthocyanin biosynthesis I (via cyanidin 5-O-β-D-glucoside)) [PMID 15944692] and chalcone 4'-O-glucosyltransferase (see aurone biosynthesis) [PMID 16832053].

Steps:
1. (2S)-naringenin + NADPH + H+ => apiforol + NADP+ (EC 1.1.1.234; RXN-14425)
   no enzyme is linked to this step in the database
2. apiforol + 2-oxoglutarate + dioxygen => apigeninidin + succinate + CO2 + 2 H2O (EC 1.14.20.-; RXN-14426)
   no enzyme is linked to this step in the database
3. UDP-α-D-glucose + apigeninidin => apigeninidin 5-O-glucoside + UDP + H+ (EC 2.4.1.-; RXN-14427)
   enzyme: apigeninidin 5-O-glucosyltransferase, encoded by Migut.F00274

Genes (1): Migut.F00274
